Organism: Manihot esculenta
Source: MapMan bin assignment (MapMan store resource 540)

E2 ubiquitin-conjugating protein (3):
- LOC110603196 (probable ubiquitin-conjugating enzyme E2 24)
- LOC110605117 (probable ubiquitin-conjugating enzyme E2 24)
- LOC110613037 (probable ubiquitin-conjugating enzyme E2 23)

E3 ubiquitin ligase (3):
- LOC110615773 (probable E3 ubiquitin-protein ligase BAH1-like 1)
- LOC110618994 (probable E3 ubiquitin-protein ligase BAH1-like 1)
- LOC110622457 (probable E3 ubiquitin-protein ligase BAH1-like)

MapMan bin: Nutrient uptake > phosphorus assimilation > phosphate homeostasis
Identifier: 25.3.3
Parent bin: Nutrient uptake > phosphorus assimilation
Child terms with annotated genes: Nutrient uptake > phosphorus assimilation > phosphate homeostasis > E2 ubiquitin-conjugating protein (PHO2) (3); Nutrient uptake > phosphorus assimilation > phosphate homeostasis > E3 ubiquitin ligase (NLA) (3)
